# Carbapenem biosynthesis - Bacillus tropicus
KEGG pathway btro00332
Organism: Bacillus tropicus (Prokaryotes > Bacteria > Bacilli > Bacillus)
Genes are placed on KEGG's reference pathway by orthology. The organism may not use every step.
Only part of this genome's gene assignments is listed here.
Class: Metabolism > Biosynthesis of other secondary metabolites

## Reactions
* L-Glutamate => L-Glutamyl 5-phosphate. ATP + L-Glutamate <=> ADP + L-Glutamyl 5-phosphate (R00239, EC 2.7.2.11). Catalysed by glutamate 5-kinase: proB (FJR70_04210).
* L-Glutamyl 5-phosphate => L-Glutamate 5-semialdehyde. L-Glutamate 5-semialdehyde + Orthophosphate + NADP+ <=> L-Glutamyl 5-phosphate + NADPH + H+ (R03313, EC 1.2.1.41). Catalysed by glutamate-5-semialdehyde dehydrogenase: proA (FJR70_04215).
